5-phospho-alpha-D-ribose 1-diphosphate biosynthesis in Rhodothalassium salexigens DSM 2132

Class: Metabolic intermediate biosynthesis. Proteins placed by automatic annotation (unreviewed entries).

Sub-pathway: 5-phospho-alpha-D-ribose 1-diphosphate from D-ribose 5-phosphate (route I)
Step 1 of 1: ribose-phosphate diphosphokinase (EC 2.7.6.1). Genes: prs (EV659_103334, A0A4R2PLG1)
  D-ribose 5-phosphate + ATP = 5-phospho-alpha-D-ribose 1-diphosphate + AMP + H(+) [RHEA:15609]
